D-tagatose 6-phosphate degradation in Carnobacterium iners

Class: Carbohydrate metabolism. Proteins placed by automatic annotation (unreviewed entries).

Sub-pathway: D-glyceraldehyde 3-phosphate and glycerone phosphate from D-tagatose 6-phosphate
Step 1 of 2: tagatose-6-phosphate kinase (EC 2.7.1.144). Genes: SAMN04488700_0406 (A0A1X7MQA8), SAMN04488700_1150 (A0A1X7N0B0), SAMN04488700_1978 (A0A1X7NHL3)
  D-tagatofuranose 6-phosphate + ATP = D-tagatofuranose 1,6-bisphosphate + ADP + H(+) [RHEA:12420]
Step 2 of 2: tagatose-bisphosphate aldolase (EC 4.1.2.40). Genes: lacD (SAMN04488700_1151, A0A1X7N0C1), lacD (SAMN04488700_1733, A0A1X7NDC5)
  D-tagatofuranose 1,6-bisphosphate = D-glyceraldehyde 3-phosphate + dihydroxyacetone phosphate [RHEA:22948]
